MapMan bin: Protein biosynthesis > ribosome biogenesis > rRNA biosynthesis > post-transcriptional rRNA modification > pseudouridylation > H/ACA small nucleolar ribonucleoprotein (snoRNP) rRNA pseudouridylation complex > core component Nop10
Species: Oropetium thomaeum
Database: MapMan bin assignment (PLAZA 5.0)
Identifier: 17.1.1.2.2.1.3
Parent bin: Protein biosynthesis > ribosome biogenesis > rRNA biosynthesis > post-transcriptional rRNA modification > pseudouridylation > H/ACA small nucleolar ribonucleoprotein (snoRNP) rRNA pseudouridylation complex

Genes assigned to this bin (3):
- Ot_Chr1_gn30770
- Ot_Chr1_gn31603
- Ot_Chr1_gn31604
